A KEGG organism pathway
Organism: Colius striatus (speckled mousebird) (Eukaryotes > Animals > Birds > other Telluraves)
The steps and any description are KEGG's general ones. This genome's genes are matched to them by orthology.

## Reaction sequence 1
Step 1: L-Methionine => S-Adenosyl-L-methionine. Orthophosphate + Diphosphate + S-Adenosyl-L-methionine <=> ATP + L-Methionine + H2O (R00177, EC 2.5.1.6). Catalysed by S-adenosylmethionine synthetase: 104551248, MAT2B (104551723), MAT1A (104562938).
Step 2: S-Adenosyl-L-methionine => S-Adenosyl-L-homocysteine. S-Adenosyl-L-methionine + DNA cytosine <=> S-Adenosyl-L-homocysteine + 5-Methylcytosine in DNA (R04858, EC 2.1.1.37). Catalysed by DNA (cytosine-5)-methyltransferase 3B: DNMT3B (104559999).
Step 3: S-Adenosyl-L-homocysteine => L-Homocysteine. S-Adenosyl-L-homocysteine + H2O <=> Adenosine + L-Homocysteine (R00192, EC 3.13.2.1). Catalysed by adenosylhomocysteinase: AHCY (104549597), AHCYL1 (104563934).
Step 4: L-Serine + L-Homocysteine => L-Cystathionine. L-Serine + L-Homocysteine <=> L-Cystathionine + H2O (R01290, EC 4.2.1.22). Catalysed by cystathionine beta-synthase: 104563916, 104563917.

## Reaction sequence 2 (genes listed for only part of it)
Step 1: L-Methionine => S-Adenosyl-L-methionine. Reaction R00177 (104551248, MAT2B, MAT1A), as in step 1 of reaction sequence 1.
Step 2: S-Adenosyl-L-methionine => S-Adenosylmethioninamine. S-Adenosyl-L-methionine + H+ <=> S-Adenosylmethioninamine + CO2 (R00178, EC 4.1.1.50). Catalysed by S-adenosylmethionine decarboxylase: AMD1 (104560022).
Step 3: S-Adenosylmethioninamine => 5'-Methylthioadenosine. S-Adenosylmethioninamine + Putrescine <=> 5'-Methylthioadenosine + Spermidine (R01920, EC 2.5.1.16). Catalysed by spermidine synthase: SRM (104551112).
Step 4: 5'-Methylthioadenosine => 5-Methylthio-D-ribose. Reaction R01401. No gene is listed for this step.
Step 5: 5-Methylthio-D-ribose => S-Methyl-5-thio-D-ribose 1-phosphate. Reaction R04143. No gene is listed for this step.
Alternative to steps 4-5: 5'-Methylthioadenosine => S-Methyl-5-thio-D-ribose 1-phosphate. 5'-Methylthioadenosine + Orthophosphate <=> Adenine + S-Methyl-5-thio-D-ribose 1-phosphate (R01402, EC 2.4.2.28). Catalysed by 5'-methylthioadenosine phosphorylase: MTAP (104550751); purine-nucleoside/S-methyl-5'-thioadenosine phosphorylase / adenosine deaminase: LACC1 (104549143).
Step 6: S-Methyl-5-thio-D-ribose 1-phosphate => S-Methyl-5-thio-D-ribulose 1-phosphate. Reaction R04420. No gene is listed for this step.
Step 7: S-Methyl-5-thio-D-ribulose 1-phosphate => 2,3-Diketo-5-methylthiopentyl-1-phosphate. S-Methyl-5-thio-D-ribulose 1-phosphate <=> 2,3-Diketo-5-methylthiopentyl-1-phosphate + H2O (R07392, EC 4.2.1.109). Catalysed by methylthioribulose-1-phosphate dehydratase: APIP (104555844).
Step 8: 2,3-Diketo-5-methylthiopentyl-1-phosphate => 2-Hydroxy-3-keto-5-methylthiopentenyl-1-phosphate. Reaction R07393. No gene is listed for this step.
Step 9: 2-Hydroxy-3-keto-5-methylthiopentenyl-1-phosphate => 1,2-Dihydroxy-5-(methylthio)pent-1-en-3-one. Reaction R07394. No gene is listed for this step.
Alternative to steps 8-9: 2,3-Diketo-5-methylthiopentyl-1-phosphate => 1,2-Dihydroxy-5-(methylthio)pent-1-en-3-one. 2,3-Diketo-5-methylthiopentyl-1-phosphate + H2O <=> 1,2-Dihydroxy-5-(methylthio)pent-1-en-3-one + Orthophosphate (R07395, EC 3.1.3.77). Catalysed by enolase-phosphatase E1: ENOPH1 (104551506).
Step 10: 1,2-Dihydroxy-5-(methylthio)pent-1-en-3-one => 4-Methylthio-2-oxobutanoic acid. 1,2-Dihydroxy-5-(methylthio)pent-1-en-3-one + Oxygen <=> 4-Methylthio-2-oxobutanoic acid + Formate (R07364, EC 1.13.11.54). Catalysed by 1,2-dihydroxy-3-keto-5-methylthiopentene dioxygenase: ADI1 (104551604).
Step 11: 4-Methylthio-2-oxobutanoic acid => L-Methionine. 4-Methylthio-2-oxobutanoic acid + L-Glutamate <=> L-Methionine + 2-Oxoglutarate (R07396, EC 2.6.1.5). Catalysed by tyrosine aminotransferase: TAT (104552865).

## Further reactions
L-Cystathionine => L-Homocysteine. L-Cystathionine + H2O <=> L-Homocysteine + Ammonia + Pyruvate (R01286, EC 4.4.1.13). Catalysed by kynurenine---oxoglutarate transaminase / cysteine-S-conjugate beta-lyase / glutamine---phenylpyruvate transaminase: KYAT1 (104550363), KYAT3 (104551111).
L-Cystathionine <=> L-Cysteine. L-Cystathionine + H2O <=> L-Cysteine + Ammonia + 2-Oxobutanoate (R01001, EC 4.4.1.1). Catalysed by cystathionine gamma-lyase: CTH (104553196).
4-Methylthio-2-oxobutanoic acid => L-Methionine. L-Methionine + H2O + Oxygen <=> 4-Methylthio-2-oxobutanoic acid + Ammonia + Hydrogen peroxide (R00648, EC 1.4.3.2). Catalysed by L-amino-acid oxidase: IL4I1 (104564115).
S-Adenosyl-L-methionine => S-Adenosyl-L-homocysteine. S-Adenosyl-L-methionine + Glycine <=> S-Adenosyl-L-homocysteine + Sarcosine (R00367, EC 2.1.1.20). Catalysed by glycine N-methyltransferase: GNMT (104553735).
S-Adenosylmethioninamine => 5'-Methylthioadenosine. S-Adenosylmethioninamine + Spermidine <=> 5'-Methylthioadenosine + Spermine (R02869, EC 2.5.1.22). Catalysed by spermine synthase: SMS (104555720).
1,2-Dihydroxy-5-(methylthio)pent-1-en-3-one => 3-(Methylthio)propanoate. 1,2-Dihydroxy-5-(methylthio)pent-1-en-3-one + Oxygen <=> 3-(Methylthio)propanoate + Formate + CO (R07363, EC 1.13.11.53). Catalysed by 1,2-dihydroxy-3-keto-5-methylthiopentene dioxygenase: ADI1.
L-Homocysteine => L-Methionine. Betaine + L-Homocysteine <=> N,N-Dimethylglycine + L-Methionine (R02821, EC 2.1.1.5). Catalysed by betaine-homocysteine S-methyltransferase: 104559023.
2-Oxobutanoate <=> (S)-2-Aminobutanoate. (S)-2-Aminobutanoate + 2-Oxoglutarate <=> 2-Oxobutanoate + L-Glutamate (R10991, EC 2.6.1.42). Catalysed by branched-chain amino acid aminotransferase: BCAT1 (104561034).
(S)-2-Aminobutanoate => gamma-L-Glutamyl-L-2-aminobutyrate. ATP + L-Glutamate + (S)-2-Aminobutanoate <=> ADP + Orthophosphate + gamma-L-Glutamyl-L-2-aminobutyrate (R10993, EC 6.3.2.2). Catalysed by glutamate---cysteine ligase catalytic subunit: GCLC (104557466).
2-Oxobutanoate <=> (S)-2-Aminobutanoate. L-Alanine + 2-Oxobutanoate <=> Pyruvate + (S)-2-Aminobutanoate (R10992, EC 2.6.1.44). Catalysed by alanine-glyoxylate transaminase / (R)-3-amino-2-methylpropionate-pyruvate transaminase: AGXT2 (104562530).
L-Cysteine <=> Pyruvate. L-Cysteine + H2O <=> Hydrogen sulfide + Pyruvate + Ammonia (R00782, EC 4.4.1.1, 4.4.1.13). Catalysed by kynurenine---oxoglutarate transaminase / cysteine-S-conjugate beta-lyase / glutamine---phenylpyruvate transaminase: KYAT1, KYAT3; cystathionine gamma-lyase: CTH.
L-Cysteine => 3-Sulfino-L-alanine. L-Cysteine + Oxygen <=> 3-Sulfino-L-alanine (R00893, EC 1.13.11.20). Catalysed by cysteine dioxygenase: CDO1 (104562496).
3-Sulfino-L-alanine => 3-Sulfinylpyruvate. 3-Sulfino-L-alanine + 2-Oxoglutarate <=> 3-Sulfinylpyruvate + L-Glutamate (R02619, EC 2.6.1.1). Catalysed by aspartate aminotransferase, cytoplasmic: GOT1 (104556194); aspartate aminotransferase, mitochondrial: GOT2 (104554036).
L-Cysteine <=> Mercaptopyruvate. L-Cysteine + 2-Oxoglutarate <=> Mercaptopyruvate + L-Glutamate (R00895, EC 2.6.1.3). Catalysed by cysteine transaminase: CISD1 (104552415).
Mercaptopyruvate => 3-Mercaptolactate. 3-Mercaptolactate + NAD+ <=> Mercaptopyruvate + NADH + H+ (R03104, EC 1.1.1.27). Catalysed by L-lactate dehydrogenase: LDHA (104551158), LDHB (104562802).
Mercaptopyruvate => Pyruvate. Mercaptopyruvate + Thioredoxin <=> Hydrogen sulfide + Pyruvate + Thioredoxin disulfide (R03105, EC 2.8.1.2). Catalysed by thiosulfate/3-mercaptopyruvate sulfurtransferase: MPST (104557107), TST (104560063).
L-Cysteine <=> Mercaptopyruvate. L-Cysteine + 2-Oxoglutarate <=> Mercaptopyruvate + Glutamate (R00896, EC 2.6.1.1). Catalysed by aspartate aminotransferase, cytoplasmic: GOT1; aspartate aminotransferase, mitochondrial: GOT2.
L-Cysteate <=> 3-Sulfopyruvate. L-Cysteate + 2-Oxoglutarate <=> 3-Sulfopyruvate + L-Glutamate (R02433, EC 2.6.1.1). Catalysed by aspartate aminotransferase, cytoplasmic: GOT1; aspartate aminotransferase, mitochondrial: GOT2.
L-Cystine => Thiocysteine. L-Cystine + H2O <=> Pyruvate + Ammonia + Thiocysteine (R02408, EC 4.4.1.1, 4.4.1.13). Catalysed by kynurenine---oxoglutarate transaminase / cysteine-S-conjugate beta-lyase / glutamine---phenylpyruvate transaminase: KYAT1, KYAT3; cystathionine gamma-lyase: CTH.
O-Phospho-L-serine <=> 3-Phosphonooxypyruvate. O-Phospho-L-serine + 2-Oxoglutarate <=> 3-Phosphonooxypyruvate + L-Glutamate (R04173, EC 2.6.1.52). Catalysed by phosphoserine aminotransferase: PSAT1 (104556648).
(2R)-3-Sulfolactate <=> 3-Sulfopyruvate. (2R)-3-Sulfolactate + NAD+ <=> 3-Sulfopyruvate + NADH + H+ (R07136, EC 1.1.1.37). Catalysed by malate dehydrogenase: MDH1 (104554920); malate dehydrogenase: MDH2 (104550940).

Name of this pathway: Cysteine and methionine metabolism - Colius striatus (speckled mousebird)
KEGG pathway csti00270
Class: Metabolism > Amino acid metabolism

## Modules complete in this genome
Methionine degradation (M00035)
Cysteine biosynthesis, homocysteine + serine => cysteine (M00338)
